A KEGG organism pathway
Organism: Caminibacter mediatlanticus (Prokaryotes > Bacteria > Campylobacterota > Caminibacter)
The steps and any description are KEGG's general ones. This genome's genes are matched to them by orthology.

## Interactions and regulation (reference wiring, genes placed by orthology)
FE773_02455 [mcp]/FE773_06800 [mcp] activates the complex of FE773_04440 [cheW] + FE773_04435 [cheA].
FE773_04435 [cheA] activates FE773_00380 [cheY] and FE773_04430 [cheV] by phosphorylation.
FE773_00380 [cheY] acts indirectly on the complex of fliY/fliN + fliM + fliG.
The complex of fliY/fliN + fliM + fliG acts indirectly on the complex of FE773_07500 [motA] + FE773_07495 [motB].
fliY/fliN inhibits FE773_00380 [cheY] by dephosphorylation.

## Genes
FE773_02455: methyl-accepting chemotaxis protein [K03406]
FE773_06800: methyl-accepting chemotaxis protein [K03406]
FE773_04435: hybrid sensor histidine kinase/response regulator [K03407; EC 2.7.13.3]
FE773_04440: chemotaxis protein CheW [K03408]
FE773_00380: response regulator [K03413]
FE773_04430: chemotaxis protein CheV [K03415]
fliG (FE773_04555): flagellar motor switch protein FliG [K02410]
fliM (FE773_03925): flagellar motor switch protein FliM [K02416]
fliY (FE773_03930): flagellar motor switch protein FliY [K02417]
fliN (FE773_07770): flagellar motor switch protein FliN [K02417]
FE773_07500: motility protein A [K02556]
FE773_07495: flagellar motor protein MotB [K02557]

Name of this pathway: Bacterial chemotaxis - Caminibacter mediatlanticus
KEGG pathway cmed02030
Class: Cellular Processes > Cell motility
